MapMan bin: Vesicle trafficking > endocytic trafficking > clathrin-independent machinery > adapter protein (Flotillin)
Species: Gossypium hirsutum
Database: MapMan bin assignment (PLAZA 5.0)
Identifier: 22.4.5.1
Parent bin: Vesicle trafficking > endocytic trafficking > clathrin-independent machinery

Genes assigned to this bin (2):
- Gohir.A09G121100
- Gohir.D09G117200
